ecMitoYeast (mitoYeast-GEM), a genome-scale metabolic model of Saccharomyces cerevisiae S288C: subsystems with one or two reactions

Atrazine degradation
1. urea carboxylase (No1) (r_1075No1)
   ATP + bicarbonate + urea + 1.3177e-06 holo_prot_P32528 → ADP + H+ + phosphate + urea-1-carboxylic acid  (cytoplasm)
   Genes: DUR12 [YBR208C]
2. allophanate hydrolase (No1) (r_0191No1)
   3 H+ + H2O + urea-1-carboxylic acid + 1.068e-05 holo_prot_P32528 → 2 ammonium + 2 carbon dioxide  (cytoplasm)
   Genes: DUR12 [YBR208C]

Carbapenem biosynthesis
1. glutamate 5-kinase (No1) (r_0468No1)
   ATP + L-glutamate + 2.4123e-05 holo_prot_P32264 → ADP + L-gamma-glutamyl phosphate  (cytoplasm)
   Genes: PRO1 [YDR300C]
2. glutamate-5-semialdehyde dehydrogenase (No1) (r_0473No1)
   H+ + L-gamma-glutamyl phosphate + NADPH + 3.1271e-06 holo_prot_P54885 → L-glutamic 5-semialdehyde + NADP(+) + phosphate  (cytoplasm)
   Genes: PRO2 [YOR323C]